Chlorocyclohexane and chlorobenzene degradation - Rhizobium grahamii
KEGG pathway rgr00361
Organism: Rhizobium grahamii (Prokaryotes > Bacteria > Alphaproteobacteria > Rhizobium)
The steps and any description are KEGG's general ones. This genome's genes are matched to them by orthology.
Class: Metabolism > Xenobiotics biodegradation and metabolism

Reactions:
- 2-Chloromaleylacetate => 2-Maleylacetate. 2-Chloromaleylacetate + NADH <=> 2-Maleylacetate + NAD+ + Cl- (R05355, EC 1.3.1.32). Catalysed by maleylacetate reductase: FZ934_22065.
- Benzene-1,2,4-triol => 2-Maleylacetate. Benzene-1,2,4-triol + Oxygen <=> 2-Maleylacetate (R03891, EC 1.13.11.37). Catalysed by hydroxyquinol 1,2-dioxygenase: FZ934_22060, FZ934_22100.
- 2,5-Dichloro-4-oxohex-2-enedioate => 2-Chloro-3-oxoadipate. 2,5-Dichloro-4-oxohex-2-enedioate + 2 NADH + 2 H+ <=> 2-Chloro-3-oxoadipate + Hydrochloric acid + 2 NAD+ (R06848, EC 1.3.1.32). Catalysed by maleylacetate reductase: FZ934_22065.
- 2,4-Dichlorophenol => 3,5-Dichlorocatechol. 2,4-Dichlorophenol + Oxygen + NADPH + H+ <=> 3,5-Dichlorocatechol + NADP+ + H2O (R03997, EC 1.14.13.20). Catalysed by 2,4-dichlorophenol 6-monooxygenase: FZ934_22095.
- 4-Chlorophenol => 4-Chlorocatechol. 4-Chlorophenol + Oxygen + NADPH + H+ <=> 4-Chlorocatechol + NADP+ + H2O (R05441, EC 1.14.13.20). Catalysed by 2,4-dichlorophenol 6-monooxygenase: FZ934_22095.
- 4-Chlorocatechol => 5-Chloro-2-hydroxymuconic semialdehyde. 4-Chlorocatechol + Oxygen <=> 5-Chloro-2-hydroxymuconic semialdehyde (R05406, EC 1.13.11.2). Catalysed by catechol 2,3-dioxygenase: FZ934_02810.
- 2,3,5-Trichloromaleylacetate => 2,4-Dichloro-3-oxoadipate. 2,3,5-Trichloromaleylacetate + 2 NADH + 2 H+ <=> 2,4-Dichloro-3-oxoadipate + 2 NAD+ + Hydrochloric acid (R09137, EC 1.3.1.32). Catalysed by maleylacetate reductase: FZ934_22065.
- 2,3,5-Trichloromaleylacetate => 2,4-Dichloro-3-oxoadipate. 2,3,5-Trichloromaleylacetate + 2 NADPH + 2 H+ <=> 2,4-Dichloro-3-oxoadipate + 2 NADP+ + Hydrochloric acid (R09138, EC 1.3.1.32). Catalysed by maleylacetate reductase: FZ934_22065.
